Fusobacterium mortiferum ATCC 9817
==================================

Carbohydrate-active enzymes of this genome, by CAZy family (locus or protein name [GenBank protein]).
Taxonomy ID: 469616
Lineage: cellular organisms; Bacteria; Fusobacteriati; Fusobacteriota; Fusobacteriia; Fusobacteriales; Fusobacteriaceae; Fusobacterium; Fusobacterium mortiferum
Glycoside Hydrolases (GH) in 24 proteins; GlycosylTransferases (GT) in 42 proteins; Polysaccharide Lyases (PL) in 5 proteins; Carbohydrate Esterases (CE) in 5 proteins; Carbohydrate-Binding Modules (CBM) in 5 proteins

GH1 (1): C4N19_03835 [AVQ20056.1]
GH2 (1): C4N19_03960 [AVQ18273.1]
GH4 (5): C4N19_02535 [AVQ18055.1]; C4N19_12965 [AVQ19952.1]; C4N19_03910 [AVQ18263.1]; C4N19_02505 [AVQ18049.1]; C4N19_05745 [AVQ18611.1]
GH13 (1): C4N19_05645 [AVQ18592.1]
GH28 (1): C4N19_12070 (fragment) [AVQ19785.1]
GH32 (2): C4N19_08040 [AVQ19049.1]; C4N19_09605 [AVQ19330.1]
GH33 (2): C4N19_02995 (fragment) [AVQ18135.1]; C4N19_02990 (fragment) [AVQ18134.1]
GH36 (2): C4N19_09615 [AVQ19332.1]; C4N19_07040 [AVQ18860.1]
GH38 (1): C4N19_12975 [AVQ19954.1]
GH42 (1): C4N19_07050 [AVQ18862.1]
GH73 (1): C4N19_10255 [AVQ19451.1]
GH77 (1): C4N19_05695 (MalQ) [AVQ18601.1]
GH88 (1): C4N19_04750 [AVQ18423.1]
GH105 (1): C4N19_12085 [AVQ19788.1]
GT2 (9): C4N19_08205 [AVQ19079.1]; C4N19_12420 [AVQ19851.1]; C4N19_12400 [AVQ19847.1]; C4N19_08185 [AVQ19075.1]; C4N19_03025 [AVQ18141.1]; C4N19_04985 [AVQ18467.1]; C4N19_12390 [AVQ19845.1]; C4N19_03250 [AVQ18176.1]; C4N19_05145 [AVQ18496.1]
GT4 (8): C4N19_04960 [AVQ18463.1]; C4N19_03045 [AVQ18144.1]; C4N19_00425 [AVQ17675.1]; C4N19_08190 [AVQ19076.1]; C4N19_00405 [AVQ17672.1]; C4N19_04965 [AVQ18464.1]; C4N19_03040 [AVQ18143.1]; C4N19_08200 [AVQ19078.1]
GT5 (1): C4N19_05720 [AVQ18606.1]
GT9 (6): C4N19_03270 [AVQ20051.1]; C4N19_03260 [AVQ20050.1]; C4N19_03255 [AVQ18177.1]; C4N19_07000 [AVQ18853.1]; C4N19_04955 [AVQ18462.1]; C4N19_04920 [AVQ18455.1]
GT19 (1): C4N19_12495 (LpxB) [AVQ19865.1]
GT28 (1): C4N19_02380 (MurG) [AVQ18028.1]
GT30 (1): C4N19_04270 [AVQ18333.1]
GT32 (1): C4N19_08210 [AVQ19080.1]
GT35 (1): C4N19_05700 [AVQ18602.1]
GT51 (2): C4N19_08375 [AVQ19110.1]; C4N19_07665 (PbpC) [AVQ18978.1]
GT100 (1): C4N19_03140 [AVQ18163.1]
GT104 (1): C4N19_07505 [AVQ18948.1]
GT119 (2): C4N19_12270 [AVQ19823.1]; C4N19_11505 [AVQ19684.1]
GT121 (4): C4N19_00370 [AVQ17665.1]; C4N19_04980 [AVQ18466.1]; C4N19_12370 [AVQ19841.1]; C4N19_03080 [AVQ18151.1]
GT122 (2): C4N19_03050 [AVQ18145.1]; C4N19_00400 [AVQ17671.1]
GT125 (1): C4N19_12395 [AVQ19846.1]
PL2 (1): C4N19_12110 [AVQ19793.1]
PL8 (3): C4N19_04660 [AVQ18405.1]; C4N19_04620 [AVQ18397.1]; C4N19_04665 [AVQ18406.1]
PL12 (1): C4N19_04770 [AVQ18426.1]
CE4 (1): C4N19_05000 (fragment) [AVQ18470.1]
CE8 (1): C4N19_12055 [AVQ19782.1]
CE9 (2): C4N19_13070 (NagA) [AVQ19971.1]; C4N19_10090 (NagA) [AVQ19421.1]
CE11 (1): C4N19_12515 (LpxC) [AVQ19869.1]
CBM4+GH16 (1): C4N19_03810 [AVQ18247.1]
CBM30+GH9 (1): C4N19_03840 [AVQ18252.1]
CBM48+GH13 (1): C4N19_05705 [AVQ18603.1]
CBM50+CBM50 (2): C4N19_11400 [AVQ19664.1]; C4N19_04505 [AVQ18376.1]